Urea cycle in Letharia columbiana

Class: Nitrogen metabolism. Proteins placed by automatic annotation (unreviewed entries).

Sub-pathway: L-ornithine and urea from L-arginine
Step 1 of 1: arginase (EC 3.5.3.1). Genes: HO173_006302 (A0A8H6FVL5)
  L-arginine + H2O = urea + L-ornithine [RHEA:20569]
